# Protein modification > phosphorylation > TKL protein kinase superfamily > receptor-like protein kinase (RLCK-XI)

Organism: Sequoiadendron giganteum
Source: MapMan bin assignment (PLAZA 5.0)

Genes assigned to this bin (3):
- SEGI_25870
- SEGI_01592
- SEGI_29870

Identifier: 18.4.1.41
Parent bin: Protein modification > phosphorylation > TKL protein kinase superfamily
